Organism: Aspergillus chevalieri. Proteins placed by automatic annotation (unreviewed entries).

Sub-pathway: 5-amino-1-(5-phospho-D-ribosyl)imidazole from N(2)-formyl-N(1)-(5-phospho-D-ribosyl)glycinamide
Step 1 of 2: phosphoribosylformylglycinamidine synthase (EC 6.3.5.3). Genes: ACHE_50978A (A0A7R7ZPC9)
  N(2)-formyl-N(1)-(5-phospho-beta-D-ribosyl)glycinamide + L-glutamine + ATP + H2O = 2-formamido-N(1)-(5-O-phospho-beta-D-ribosyl)acetamidine + L-glutamate + ADP + phosphate + H(+) [RHEA:17129]
Step 2 of 2: phosphoribosylformylglycinamidine cyclo-ligase (EC 6.3.3.1); phosphoribosylamine--glycine ligase (EC 6.3.4.13). Genes: ACHE_50214S (A0A7R7ZPS2)
  2-formamido-N(1)-(5-O-phospho-beta-D-ribosyl)acetamidine + ATP = 5-amino-1-(5-phospho-beta-D-ribosyl)imidazole + ADP + phosphate + H(+) [RHEA:23032]
  5-phospho-beta-D-ribosylamine + glycine + ATP = N(1)-(5-phospho-beta-D-ribosyl)glycinamide + ADP + phosphate + H(+) [RHEA:17453]

Sub-pathway: 5-amino-1-(5-phospho-D-ribosyl)imidazole-4-carboxylate from 5-amino-1-(5-phospho-D-ribosyl)imidazole (carboxylase route)
Step 1 of 1: phosphoribosylaminoimidazole carboxylase (EC 4.1.1.21). Genes: ADE2 (ACHE_10306A, A0A7R7VE11)
  5-amino-1-(5-phospho-D-ribosyl)imidazole-4-carboxylate + H(+) = 5-amino-1-(5-phospho-beta-D-ribosyl)imidazole + CO2 [RHEA:10792]

Sub-pathway: 5-amino-1-(5-phospho-D-ribosyl)imidazole-4-carboxamide from 5-amino-1-(5-phospho-D-ribosyl)imidazole-4-carboxylate
Step 2 of 2: adenylosuccinate lyase (EC 4.3.2.2). Genes: ADE13 (ACHE_40674S, A0A7R7VNV2)
  N(6)-(1,2-dicarboxyethyl)-AMP = fumarate + AMP [RHEA:16853]
  (2S)-2-[5-amino-1-(5-phospho-beta-D-ribosyl)imidazole-4-carboxamido]succinate = 5-amino-1-(5-phospho-beta-D-ribosyl)imidazole-4-carboxamide + fumarate [RHEA:23920]

Sub-pathway: IMP from 5-formamido-1-(5-phospho-D-ribosyl)imidazole-4-carboxamide
Step 1 of 1: IMP cyclohydrolase (EC 3.5.4.10); phosphoribosylaminoimidazolecarboxamide formyltransferase (EC 2.1.2.3). Genes: ADE17 (ACHE_70755S, A0A7R7VW67)
  IMP + H2O = 5-formamido-1-(5-phospho-D-ribosyl)imidazole-4-carboxamide [RHEA:18445]
  (6R)-10-formyltetrahydrofolate + 5-amino-1-(5-phospho-beta-D-ribosyl)imidazole-4-carboxamide = 5-formamido-1-(5-phospho-D-ribosyl)imidazole-4-carboxamide + (6S)-5,6,7,8-tetrahydrofolate [RHEA:22192]

Sub-pathway: N(1)-(5-phospho-D-ribosyl)glycinamide from 5-phospho-alpha-D-ribose 1-diphosphate
Step 1 of 2: amidophosphoribosyltransferase (EC 2.4.2.14). Genes: ADE4 (ACHE_50111A, A0A7R7VRM8)
  5-phospho-beta-D-ribosylamine + L-glutamate + diphosphate = 5-phospho-alpha-D-ribose 1-diphosphate + L-glutamine + H2O [RHEA:14905]

Not placed at a step:
Other members. Genes: ADE1 (ACHE_70465A, A0A7R7ZSP8)

Pathway: IMP biosynthesis via de novo pathway (purine metabolism) in Aspergillus chevalieri.
